# Aminoacyl-tRNA biosynthesis - Desulfovibrio piger
KEGG pathway dpg00970
Organism: Desulfovibrio piger (Prokaryotes > Bacteria > Thermodesulfobacteriota > Desulfovibrio)
Derived from the reference map by orthology, which does not show that the pathway is active here.
Only part of this genome's gene assignments is listed here.
Class: Genetic Information Processing > Translation

Reactions
L-Arginine => L-Arginyl-tRNA(Arg). ATP + L-Arginine + tRNA(Arg) <=> AMP + Diphosphate + L-Arginyl-tRNA(Arg) (R03646, EC 6.1.1.19). Catalysed by arginyl-tRNA synthetase: DESPIGER_1213.
L-Asparaginyl-tRNA(Asn) => L-Aspartyl-tRNA(Asn). L-Asparaginyl-tRNA(Asn) + L-Glutamate + Orthophosphate + ADP <=> L-Aspartyl-tRNA(Asn) + L-Glutamine + ATP + H2O (R04212, EC 6.3.5.6). Catalysed by aspartyl-tRNA(Asn)/glutamyl-tRNA(Gln) amidotransferase subunit B: DESPIGER_0656.
L-Cysteine => L-Cysteinyl-tRNA(Cys). ATP + L-Cysteine + tRNA(Cys) <=> AMP + Diphosphate + L-Cysteinyl-tRNA(Cys) (R03650, EC 6.1.1.16). Catalysed by cysteinyl-tRNA synthetase: DESPIGER_0590.
L-Glutamine => Glutaminyl-tRNA. ATP + L-Glutamine + tRNA(Gln) <=> AMP + Diphosphate + Glutaminyl-tRNA (R03652, EC 6.1.1.18). Catalysed by glutaminyl-tRNA synthetase: DESPIGER_2092.
Glutaminyl-tRNA => L-Glutamyl-tRNA(Gln). Glutaminyl-tRNA + L-Glutamate + Orthophosphate + ADP <=> L-Glutamyl-tRNA(Gln) + L-Glutamine + ATP + H2O (R03905, EC 6.3.5.7). Catalysed by aspartyl-tRNA(Asn)/glutamyl-tRNA(Gln) amidotransferase subunit B: DESPIGER_0656.
L-Isoleucine => L-Isoleucyl-tRNA(Ile). ATP + L-Isoleucine + tRNA(Ile) <=> AMP + Diphosphate + L-Isoleucyl-tRNA(Ile) (R03656, EC 6.1.1.5). Catalysed by isoleucyl-tRNA synthetase: DESPIGER_1284.
L-Methionine => L-Methionyl-tRNA. ATP + L-Methionine + tRNA(Met) <=> AMP + Diphosphate + L-Methionyl-tRNA (R03659, EC 6.1.1.10). Catalysed by methionyl-tRNA synthetase: DESPIGER_0305.
L-Phenylalanine => L-Phenylalanyl-tRNA(Phe). ATP + L-Phenylalanine + tRNA(Phe) <=> AMP + Diphosphate + L-Phenylalanyl-tRNA(Phe) (R03660, EC 6.1.1.20). Catalysed by phenylalanyl-tRNA synthetase alpha chain: DESPIGER_2349.
L-Aspartate => L-Aspartyl-tRNA(Asp). tRNA(Asp) + L-Aspartate + ATP <=> L-Aspartyl-tRNA(Asp) + Diphosphate + AMP (R05577, EC 6.1.1.12). Catalysed by aspartyl-tRNA synthetase: DESPIGER_1859.
L-Seryl-tRNA(Sec) => L-Selenocysteinyl-tRNA(Sec). L-Seryl-tRNA(Sec) + Selenophosphoric acid <=> L-Selenocysteinyl-tRNA(Sec) + Orthophosphate (R08219, EC 2.9.1.1). Catalysed by L-seryl-tRNA(Ser) seleniumtransferase: DESPIGER_0007.

Other genes on the map
DESPIGER_1112: tRNA-Cys [K14222]
DESPIGER_1114: tRNA-Cys [K14222]
DESPIGER_0557: tRNA-Leu [K14228]
DESPIGER_0251: tRNA-Lys [K14229]
DESPIGER_1093: tRNA-Trp [K14235]
DESPIGER_1089: tRNA-Tyr [K14236]
DESPIGER_2626: tRNA-Sec [K14238]
